Organism: Puniceibacterium sediminis. Proteins placed by automatic annotation (unreviewed entries).

Member: tRNA (guanine(46)-N(7))-methyltransferase (EC 2.1.1.33). Genes: trmB (SAMN06265370_102147, A0A238VGM4)
  guanosine(46) in tRNA + S-adenosyl-L-methionine = N(7)-methylguanosine(46) in tRNA + S-adenosyl-L-homocysteine [RHEA:42708]

Pathway: N(7)-methylguanine-tRNA biosynthesis (trna modification) in Puniceibacterium sediminis.
